Lipoprotein biosynthesis (diacylglyceryl transfer) in Pseudomonas sihuiensis

Class: Protein modification. Proteins placed by automatic annotation (unreviewed entries).

Member: phosphatidylglycerol--prolipoprotein diacylglyceryl transferase (EC 2.5.1.145). Genes: lgt (SAMN05216363_3465, A0A1H2MHC8)
  L-cysteinyl-[prolipoprotein] + a 1,2-diacyl-sn-glycero-3-phospho-(1'-sn-glycerol) = an S-1,2-diacyl-sn-glyceryl-L-cysteinyl-[prolipoprotein] + sn-glycerol 1-phosphate + H(+) [RHEA:56712]
